Organism: Aquilegia oxysepala
Source: MapMan bin assignment (PLAZA 5.0)

Genes assigned to this bin (1):
- Aqoxy7G04120

MapMan bin: Lipid metabolism > lipid trafficking > endoplasmic reticulum-plastid lipid transfer > TGD lipid importer complex > substrate binding component TGD2
Identifier: 5.8.2.2.2
Parent bin: Lipid metabolism > lipid trafficking > endoplasmic reticulum-plastid lipid transfer > TGD lipid importer complex
